Benzoate degradation - Sphingomonas melonis
KEGG pathway smy00362
Organism: Sphingomonas melonis (Prokaryotes > Bacteria > Alphaproteobacteria > Sphingomonas)
Derived from the reference map by orthology, which does not show that the pathway is active here.
Class: Metabolism > Xenobiotics biodegradation and metabolism

[Catechol ortho-cleavage, catechol => 3-oxoadipate (module M00568, complete in this genome)]
Step 1: Catechol => cis,cis-Muconate. Catechol + Oxygen <=> cis,cis-Muconate (R00817, EC 1.13.11.1). Catalysed by catechol 1,2-dioxygenase: BJP26_18635.
Step 2: cis,cis-Muconate <=> (S)-5-Oxo-2,5-dihydrofuran-2-acetate (R06989, EC 5.5.1.1). Catalysed by muconate cycloisomerase: BJP26_18625.
Step 3: (S)-5-Oxo-2,5-dihydrofuran-2-acetate <=> 2-Oxo-2,3-dihydrofuran-5-acetate (R06990, EC 5.3.3.4). Catalysed by muconolactone D-isomerase: BJP26_18630.
Step 4: 2-Oxo-2,3-dihydrofuran-5-acetate => 3-Oxoadipate. 2-Oxo-2,3-dihydrofuran-5-acetate + H2O <=> 3-Oxoadipate (R02991, EC 3.1.1.24). Catalysed by 3-oxoadipate enol-lactonase: BJP26_18655.

[Further reactions]
Benzene => Phenol. Benzene + Oxygen + NADH + H+ <=> Phenol + NAD+ + H2O (R10042, EC 1.14.13.244). Catalysed by phenol/toluene 2-monooxygenase (NADH) P3/A3: BJP26_18680; phenol/toluene 2-monooxygenase (NADH) P1/A1: BJP26_18670; phenol/toluene 2-monooxygenase (NADH) P2/A2: BJP26_18675; phenol/toluene 2-monooxygenase (NADH) P4/A4: BJP26_18685; phenol/toluene 2-monooxygenase (NADH) P5/A5: BJP26_18690.
Phenol => Catechol. Phenol + Oxygen + NADH + H+ <=> Catechol + NAD+ + H2O (R10043, EC 1.14.13.244). Catalysed by phenol/toluene 2-monooxygenase (NADH) P3/A3: BJP26_18680; phenol/toluene 2-monooxygenase (NADH) P1/A1: BJP26_18670; phenol/toluene 2-monooxygenase (NADH) P2/A2: BJP26_18675; phenol/toluene 2-monooxygenase (NADH) P4/A4: BJP26_18685; phenol/toluene 2-monooxygenase (NADH) P5/A5: BJP26_18690.
Cyclohexane-1-carboxylate => trans-4-Hydroxycyclohexanecarboxylate. Cyclohexane-1-carboxylate + 2 Reduced ferredoxin + Oxygen + 2 H+ <=> trans-4-Hydroxycyclohexanecarboxylate + 2 Oxidized ferredoxin + H2O (R13327, EC 1.14.15.40). Catalysed by 3-phenylpropionate/trans-cinnamate dioxygenase ferredoxin reductase component: BJP26_09355; ferredoxin, 2Fe-2S: BJP26_16270.
2-Hydroxy-2,4-pentadienoate => 4-Hydroxy-2-oxopentanoate. 2-Hydroxy-2,4-pentadienoate + H2O <=> 4-Hydroxy-2-oxopentanoate (R02601, EC 4.2.1.80). Catalysed by 2-keto-4-pentenoate hydratase: BJP26_13435.
2-Hydroxymuconate <=> gamma-Oxalocrotonate (R03966, EC 5.3.2.6). Catalysed by 4-oxalocrotonate tautomerase: BJP26_06300.
3-Oxoadipyl-CoA => Succinyl-CoA + Acetyl-CoA. Succinyl-CoA + Acetyl-CoA <=> CoA + 3-Oxoadipyl-CoA (R00829, EC 2.3.1.16, 2.3.1.174). Catalysed by acetyl-CoA acyltransferase: BJP26_07840; 3-oxoadipyl-CoA thiolase: BJP26_18650, BJP26_18985.
3-Hydroxypimeloyl-CoA => 3-Oxopimeloyl-CoA. 3-Hydroxypimeloyl-CoA + NAD+ <=> 3-Oxopimeloyl-CoA + NADH + H+ (R05305, EC 1.1.1.35). Catalysed by 3-hydroxyacyl-CoA dehydrogenase: BJP26_10290, BJP26_07835.
3-Oxopimeloyl-CoA => Glutaryl-CoA. 3-Oxopimeloyl-CoA + CoA <=> Glutaryl-CoA + Acetyl-CoA (R05586, EC 2.3.1.16). Catalysed by acetyl-CoA acyltransferase: BJP26_07840.
Crotonoyl-CoA => (S)-3-Hydroxybutanoyl-CoA. (S)-3-Hydroxybutanoyl-CoA <=> Crotonoyl-CoA + H2O (R03026, EC 4.2.1.17). Catalysed by enoyl-CoA hydratase: BJP26_12920.
(S)-3-Hydroxybutanoyl-CoA => Acetoacetyl-CoA. (S)-3-Hydroxybutanoyl-CoA + NADP+ <=> Acetoacetyl-CoA + NADPH + H+ (R01976, EC 1.1.1.157). Catalysed by 3-hydroxybutyryl-CoA dehydrogenase: BJP26_18740, BJP26_02525.
Acetoacetyl-CoA => Acetyl-CoA. 2 Acetyl-CoA <=> CoA + Acetoacetyl-CoA (R00238, EC 2.3.1.16, 2.3.1.9). Catalysed by acetyl-CoA C-acetyltransferase: BJP26_05030, BJP26_17090, BJP26_05245, BJP26_16280, BJP26_18705, BJP26_06340; acetyl-CoA acyltransferase: BJP26_07840.

[Modules complete in this genome]
Catechol ortho-cleavage, catechol => 3-oxoadipate (M00568)
